EMBL GEMs Flexibacter flexilis DSM 6793: Folate Metabolism
Organism: Flexibacter flexilis DSM 6793
18 reactions and 11 genes.
The model file names no subsystems; reactions are grouped by the subsystem or pathway that their identifiers have in BiGG, VMH, KEGG or MetaCyc, so a group may be only a fragment of its pathway.

- 2-Amino-4-hydroxy-6-(erythro-1,2,3-trihydroxypropyl)dihydropteridine triphosphate + 3 H2O -> Dihydroneopterin + 2 H+ + 3 Phosphate in the cytosol. Alkaline phosphatase  Dihydroneopterin (EC 3.1.3.1), encoded by WP_091512607.1.
- 2 H+ + 5forthf c -> 5,10-Methenyltetrahydrofolate + Ammonium in the cytosol. Formimidoyltransferase cyclodeaminase reversible (EC 4.3.1.4), no gene assigned.
- H2O + 5,10-Methenyltetrahydrofolate <-> 10-Formyltetrahydrofolate + H+ in the cytosol. Methenyltetrahydrofolate cyclohydrolase (EC 3.5.4.9), encoded by WP_091505876.1.
- 10-Formyltetrahydrofolate + H2O -> Formate + H+ + 5,6,7,8-Tetrahydrofolate in the cytosol. Formyltetrahydrofolate deformylase (EC 3.5.1.10), encoded by WP_091506688.1.
- L-Glutamate + 5forthf c <-> H+ + 5,6,7,8-Tetrahydrofolate + N-Formimidoyl-L-glutamate in the cytosol. Formimidoyltransferase cyclodeaminase (EC 4.3.1.4), encoded by WP_091514678.1.
- 5,10-Methylenetetrahydrofolate + NADP+ <-> 5,10-Methenyltetrahydrofolate + NADPH in the cytosol. Methylenetetrahydrofolate dehydrogenase (NADP) (EC 1.5.1.5), encoded by WP_091505876.1.
- H2O + 5,10-Methenyltetrahydrofolate -> 5-Formyltetrahydrofolate + H+ in the cytosol. Tetrahydrofolate aminomethyltransferase (EC 2.1.2.10), encoded by WP_091510975.1.
- 5-Formyltetrahydrofolate + H+ -> H2O + 5,10-Methenyltetrahydrofolate in the cytosol. Aminomethyltransferase (EC 2.1.2.10), encoded by WP_091507429.1.
- 5-Formyltetrahydrofolate + ATP -> ADP + 5,10-Methenyltetrahydrofolate + Phosphate in the cytosol. 5 formethyltetrahydrofolate cyclo ligase (EC 6.3.3.2), encoded by WP_091507429.1.
- 5-Formyltetrahydrofolate + L-Glutamate + H+ -> 5,6,7,8-Tetrahydrofolate + N-Formyl-L-glutamate in the cytosol. 5-Formyltetrahydrofolate (EC 2.1.2.5), encoded by WP_091514678.1.
- Glycolaldehyde + H2O + NAD+ -> Glycolate + 2 H+ + NADH in the cytosol. Glycolaldehyde dehydrogenase (EC 1.2.1.21), encoded by WP_091515257.1.
- ATP + 2 Amino 4 hydroxy 6 hydroxymethyl 7 8 dihydropteridine -> AMP + H+ + 2 Amino 4 hydroxy 6 hydroxymethyl 7 8 dihydropteridine diphosphate in the cytosol. 2-amino-4-hydroxy-6-hydroxymethyldihydropteridine diphosphokinase, encoded by WP_091508684.1.
- 4-Aminobenzoate + 2 Amino 4 hydroxy 6 hydroxymethyl 7 8 dihydropteridine diphosphate -> Dihydropteroate + Diphosphate in the cytosol. Dihydropteroate synthase (EC 2.5.1.15), encoded by WP_091508684.1 or WP_091516144.1.
- 2 H+ + 5,10-Methylenetetrahydrofolate + NADH -> 5-Methyltetrahydrofolate + NAD+ in the cytosol. 5,10-methylenetetrahydrofolate reductase (NADH) (EC 1.5.1.20), encoded by WP_091508233.1.
- H+ + 5,10-Methylenetetrahydrofolate + NADH -> 5-Methyltetrahydrofolate + NAD+ in the cytosol. 5,10-methylenetetrahydrofolate reductase (NADH) (EC 1.5.1.20), encoded by WP_091508233.1.
- 2 H+ + 5,10-Methylenetetrahydrofolate + NADPH -> 5-Methyltetrahydrofolate + NADP+ in the cytosol. 5 10 methylenetetrahydrofolatereductase  NADPH (EC 1.5.1.20), encoded by WP_091508233.1.
- 7,8-Dihydrofolate + NADP+ <-> NADPH + Folate in the cytosol. Dihydrofolate reductase, encoded by WP_091512159.1.
- NADPH + Folate -> 7,8-Dihydrofolate + NADP+ in the cytosol. Folate reductase (EC 1.5.1.3), encoded by WP_091512159.1.